Target: Tpi1l1
Organism: Rattus norvegicus (translated from human by orthology)
Evidence: text mining, prediction, high-throughput screens or automatic expansion of pathway diagrams; not curated as such by hand
Identifier: A0A0G2JWU1

Text-mined or predicted regulation:
1. Cdk2 acts on Tpi1l1 [REACH; PMID 34140692]
2. Prkaca acts on Tpi1l1 [Sparser; PMID 34936872]
3. E2f4 regulates transcription of Tpi1l1 [HTRIdb, PAZAR, DoRothEA confidence D; PMID 17531812]
4. Jun (Transcription factor Jun) induces transcription of Tpi1l1 [GEREDB; PMID 15001397]
5. Myc (Myc proto-oncogene protein) induces transcription of Tpi1l1 [ExTRI; PMID 15199147]
6. Tbp induces transcription of Tpi1l1 [ExTRI; PMID 25093109]
7. Transcription factors without a cited paper, each regulates transcription of Tpi1l1: A0A8I5ZMQ8, Hnf4a [PAZAR, DoRothEA confidence D]; Smad5, Sp4 [ReMap, DoRothEA confidence D]